Organism: Candidatus Methylospira mobilis Shm1, genome GCF_009498235.1 (Gammaproteobacteria); 8 of 9 orthologous groups of one pathway present.

- SecA, Preprotein translocase subunit SecA (COG0653): F6R98_RS04910 (WP_153248029.1, 916 aa)
- SecB, Preprotein translocase subunit SecB (COG1952): F6R98_RS06665 (WP_153248323.1, 159 aa)
- SecE, Preprotein translocase subunit SecE (COG0690): F6R98_RS14935 (WP_153249730.1, 126 aa)
- SecG, Protein translocase subunit SecG (COG1314): F6R98_RS08385 (WP_153248629.1, 124 aa)
- SecY, Preprotein translocase subunit SecY (COG0201): F6R98_RS14320 (WP_153249624.1, 443 aa)
- Srp, Signal recognition particle GTPase Srp/Ffh (COG0541): F6R98_RS17230 (WP_153250119.1, 453 aa)
- FtsY, Signal recognition particle GTPase FtsY (COG0552): F6R98_RS16750 (WP_153250036.1, 653 aa)
- YidC, Membrane protein insertase Oxa1/YidC/SpoIIIJ (COG0706): F6R98_RS20510 (WP_153250668.1, 563 aa)
Not found in this genome: Oxa1 (COG1422)

Pathway or system: Sec pathway.
